# Cell wall organisation > cutin and suberin > cuticular lipid formation > acyl-reduction pathway > fatty acyl CoA reductase

Organism: Vaccinium macrocarpon
Source: MapMan bin assignment (PLAZA 5.0)

Genes assigned to this bin (6):
vmacro01637, vmacro03299, vmacro03303, vmacro06171, vmacro14368, vmacro14371

Identifier: 21.9.1.6.1
Parent bin: Cell wall organisation > cutin and suberin > cuticular lipid formation > acyl-reduction pathway
